A KEGG organism pathway
Organism: Escherichia ruysiae (Prokaryotes > Bacteria > Enterobacteria > Escherichia)
Derived from the reference map by orthology, which does not show that the pathway is active here.

## Reaction sequence 1
(1) Acetyl-CoA <=> Acetyl phosphate. Acetyl-CoA + Orthophosphate <=> CoA + Acetyl phosphate (R00230, EC 2.3.1.8). Catalysed by phosphate acetyltransferase: pta (OSH18_19850).
(2) Acetyl phosphate <=> Acetate. ATP + Acetate <=> ADP + Acetyl phosphate (R00315, EC 2.7.2.1). Catalysed by acetate kinase: ackA (OSH18_19855).

## Further reactions
- L-Cysteate => Taurine. L-Cysteate <=> Taurine + CO2 (R01682, EC 4.1.1.15). Catalysed by glutamate decarboxylase: OSH18_02425, OSH18_11740.
- Taurine => 5-L-Glutamyl-taurine. (5-L-Glutamyl)-peptide + Taurine <=> Peptide + 5-L-Glutamyl-taurine (R01687, EC 2.3.2.2). Catalysed by gamma-glutamyltranspeptidase / glutathione hydrolase: ggt (OSH18_11370).
- Taurine => Aminoacetaldehyde + Sulfite. Taurine + 2-Oxoglutarate + Oxygen <=> Sulfite + Aminoacetaldehyde + Succinate + CO2 (R05320, EC 1.14.11.17). Catalysed by taurine dioxygenase: tauD (OSH18_07615).
- 3-Sulfino-L-alanine => Hypotaurine. 3-Sulfino-L-alanine <=> Hypotaurine + CO2 (R02466, EC 4.1.1.15). Catalysed by glutamate decarboxylase: OSH18_02425, OSH18_11740.

This pathway is Taurine and hypotaurine metabolism - Escherichia ruysiae.
KEGG pathway eruy00430
Class: Metabolism > Metabolism of other amino acids

## Modules complete in this genome
- Phosphate acetyltransferase-acetate kinase pathway, acetyl-CoA => acetate (M00579)
